Gut microbiome atlas model msp_0130: genome-scale metabolic model of Candidatus Gastranaerophilales bacterium x14 (metagenomic species pangenome msp_0130)
An automatically built model of a metagenomic species pangenome from the Human Gut Microbiome Atlas. It has no gene rules.

The model has 1497 reactions, 1460 metabolites and 0 genes. Metabolites by compartment: cytosol 1323, boundary 136, extracellularC 1.
The model file names no subsystems; reactions are grouped by the subsystem or pathway that their identifiers have in BiGG, VMH, KEGG or MetaCyc, so a group may be only a fragment of its pathway.

Subsystems (reactions, genes):
- Reactions with no subsystem: 450, 0
- Transport: 148, 0
- Exchange and demand reactions: 127, 0
- Purine metabolism: 64, 0
- Pyrimidine metabolism: 44, 0
- Fatty acid biosynthesis: 41, 0
- Cysteine and methionine metabolism: 27, 0
- Arginine and proline metabolism: 23, 0
- Porphyrin and chlorophyll metabolism: 20, 0
- Glycolysis / Gluconeogenesis: 18, 0
- Terpenoid backbone biosynthesis: 18, 0
- Alanine, aspartate and glutamate metabolism: 17, 0
- Glycine, serine and threonine metabolism: 17, 0
- Amino sugar and nucleotide sugar metabolism: 16, 0
- Starch and sucrose metabolism: 16, 0
- Aminoacyl-tRNA biosynthesis: 16, 0
- Folate biosynthesis: 15, 0
- Lipopolysaccharide biosynthesis: 15, 0
- Nicotinate and nicotinamide metabolism: 14, 0
- Pantothenate and CoA biosynthesis: 13, 0
- Phenylalanine, tyrosine and tryptophan biosynthesis: 13, 0
- One carbon pool by folate: 13, 0
- Pentose phosphate pathway: 13, 0
- Lysine biosynthesis: 12, 0
- Pyruvate metabolism: 11, 0
- Valine, leucine and isoleucine biosynthesis: 11, 0
- Riboflavin metabolism: 10, 0
- Glycerolipid metabolism: 10, 0
- Drug metabolism - other enzymes: 10, 0
- Tryptophan metabolism: 9, 0
- Glycerophospholipid metabolism: 9, 0
- Peptidoglycan biosynthesis: 9, 0
- Galactose metabolism: 8, 0
- Propanoate metabolism: 8, 0
- Thiamine metabolism: 8, 0
- Fructose and mannose metabolism: 8, 0
- Butanoate metabolism: 8, 0
- Phenylalanine metabolism: 7, 0
- Pentose and glucuronate interconversions: 7, 0
- Streptomycin biosynthesis: 7, 0
- Ubiquinone and other terpenoid-quinone biosynthesis: 7, 0
- Citrate cycle (TCA cycle): 6, 0
- Valine, leucine and isoleucine degradation: 6, 0
- Nitrogen metabolism: 5, 0
- Glutathione metabolism: 5, 0
- Glyoxylate and dicarboxylate metabolism: 5, 0
- beta-Alanine metabolism: 5, 0
- Biotin metabolism: 5, 0
- Histidine metabolism: 5, 0
- Cyanoamino acid metabolism: 5, 0
- Vitamin B6 metabolism: 5, 0
- Chloroalkane and chloroalkene degradation: 5, 0
- D-Glutamine and D-glutamate metabolism: 4, 0
- Lysine degradation: 4, 0
- Sulfur metabolism: 4, 0
- Methane metabolism: 4, 0
- Sphingolipid metabolism: 4, 0
- Fatty Acid Degradation: 3, 0
- Ascorbate and aldarate metabolism: 3, 0
- Ether lipid metabolism: 3, 0
- Lipoic acid metabolism: 3, 0
- Nitrotoluene degradation: 3, 0
- Drug metabolism - cytochrome P450: 3, 0
- phytyl diphosphate biosynthesis: 3, 0
- Taurine and hypotaurine metabolism: 2, 0
- D-Alanine metabolism: 2, 0
- Carbon fixation in photosynthetic organisms: 2, 0
- Inositol phosphate metabolism: 2, 0
- Synthesis and degradation of ketone bodies: 2, 0
- L-idonate degradation: 2, 0
- Benzoate degradation: 2, 0
- Retinol metabolism: 2, 0
- enterobacterial common antigen biosynthesis: 2, 0
- Selenocompound metabolism: 2, 0
- Phenylpropanoid biosynthesis: 2, 0
- Styrene degradation: 2, 0
- Aminobenzoate degradation: 2, 0
- Butirosin and neomycin biosynthesis: 2, 0
- Naphthalene degradation: 2, 0
- Metabolism of xenobiotics by cytochrome P450: 2, 0
- adenosylcobalamin biosynthesis II (aerobic): 2, 0
- tetrahydropteridine recycling: 2, 0
- (aminomethyl)phosphonate degradation: 1, 0
- pyruvate fermentation to acetate and lactate I: 1, 0
- superoxide radicals degradation: 1, 0
- glucose and glucose-1-phosphate degradation: 1, 0
- superpathway of chorismate metabolism: 1, 0
- S-methyl-5-thio-alpha-D-ribose 1-phosphate degradation II: 1, 0
- beta-alanine biosynthesis II: 1, 0
- Fatty acid elongation: 1, 0
- superpathway of (Kdo)2-lipid A biosynthesis: 1, 0
- succinoglycan biosynthesis: 1, 0
- sedoheptulose bisphosphate bypass: 1, 0
- L-lysine biosynthesis I: 1, 0
- Phosphonate and phosphinate metabolism: 1, 0
- methylglyoxal degradation VI: 1, 0
- superpathway of seleno-compound metabolism: 1, 0
- D-Arginine and D-ornithine metabolism: 1, 0
- lactose degradation II: 1, 0
- Tyrosine metabolism: 1, 0
- Caprolactam degradation: 1, 0
- poly(ribitol phosphate) wall teichoic acid biosynthesis I (B. subtilis): 1, 0
- acetyl-CoA fermentation to butanoate II: 1, 0
- Limonene and pinene degradation: 1, 0
- Polyketide sugar unit biosynthesis: 1, 0
- Biosynthesis of ansamycins: 1, 0
- colanic acid building blocks biosynthesis: 1, 0
- long-chain fatty acid activation: 1, 0
- hydrogen oxidation II (aerobic, NAD): 1, 0
- N-Glycan biosynthesis: 1, 0
- Glycosphingolipid biosynthesis - ganglio series: 1, 0
- arsenate detoxification I (glutaredoxin): 1, 0
- Penicillin and cephalosporin biosynthesis: 1, 0
- hydrogen oxidation III (anaerobic, NADP): 1, 0
- UREA CYCLE: 1, 0
- vancomycin resistance I: 1, 0
- Biosynthesis of unsaturated fatty acids: 1, 0
- superpathway of cytosolic glycolysis (plants), pyruvate dehydrogenase and TCA cycle: 1, 0
- superpathway of fatty acid biosynthesis II (plant): 1, 0
- palmitate biosynthesis I (animals and fungi): 1, 0
- superpathway of branched chain amino acid biosynthesis: 1, 0
- superpathway of phospholipid biosynthesis I (bacteria): 1, 0
- Flavone and flavonol biosynthesis: 1, 0
- 1,5-anhydrofructose degradation: 1, 0
- sulfide oxidation III (persulfide dioxygenase): 1, 0
- ketogluconate metabolism: 1, 0
- ATP biosynthesis: 1, 0
- L-leucine degradation I: 1, 0

Biomass reaction Biomass_Bacteria: 54.613 H2O + 59.98 ATP + 0.001787 NAD + 4.5e-05 NADH + 0.000335 NADPH + 0.000112 NADP + 0.000168 CoA + 0.01128 NH3 + 0.000223 FAD + 0.000223 Pyridoxal phosphate + 0.000223 S-Adenosyl-L-methionine + 0.000279 Acetyl-CoA + 0.2557 L-Glutamate + 0.000223 Heme + 0.003008 Mn2+ + 0.5953 Glycine + 0.003008 Zn2+ + 0.4991 L-Alanine + 0.2091 GTP + 0.3334 L-Lysine + 0.2342 L-Aspartate + 0.000223 GSH + 0.00376 Sulfate + 0.2874 L-Arginine + 0.1298 CTP + 0.2557 L-Glutamine + 0.2097 L-Serine + 0.000223 TPP + 0.003008 Cu2+ + 0.1493 L-Methionine + 0.1401 UTP + 0.004512 Ca2+ + 0.05523 L-Tryptophan + 0.18 L-Phenylalanine + 0.134 L-Tyrosine + 3.1e-05 Malonyl-CoA + 9.8e-05 Succinyl-CoA + 0.08899 L-Cysteine + 0.000223 Tetrahydrofolate + 0.004512 Cl- + 0.4378 L-Leucine + 0.02481 dATP + 0.03327 Putrescine + 0.0921 L-Histidine + 0.000223 5-10-Methylenetetrahydrofolate + 0.2148 L-Proline + 0.2342 L-Asparagine + 0.003008 Co2+ + 0.4119 L-Valine + 0.2465 L-Threonine + 0.000223 10-Formyltetrahydrofolate + 0.000223 Chorismate + 0.000223 Riboflavin + 0.02561 dGTP + 0.007519 Mg + 0.006744 Spermidine + 0.2823 L-Isoleucine + 0.000223 5-Methyltetrahydrofolate + 0.02561 dCTP + 0.02481 TTP + 0.000223 Siroheme + 5.5e-05 Bactoprenyl diphosphate + 0.006767 Fe2+ + 0.006767 fe3 + 0.001345 two linked disacharide tripeptide murein units (uncrosslinked, middle of chain) + 0.000605 two disacharide linked murein units, tripeptide crosslinked tetrapeptide (A2pm->D-ala) (middle of chain) + 0.005381 two linked disacharide tetrapeptide murein units (uncrosslinked, middle of chain) + 0.005448 two disacharide linked murein units, tetrapeptide corsslinked tetrapeptide (A2pm->D-ala) (middle of chain) + 0.000673 three disacharide linked murein units (tetrapeptide crosslinked tetrapeptide (A2pm->D-ala) & tetrapeptide corsslinked tetrapeptide (A2pm->D-ala)) (middle of chain) => 59.81 ADP + 58.8062 Phosphate + 0.7498 PPi + 59.81 H+ + Biomass